Mycolic acid biosynthesis - Proteus sp. CD3
KEGG pathway prot00074
Organism: Proteus sp. CD3 (Prokaryotes > Bacteria > Enterobacteria > Proteus)
The steps and any description are KEGG's general ones. This genome's genes are matched to them by orthology.
Class: Metabolism > Lipid metabolism

Mycolic acids are alpha-alkyl, beta-hydroxy long-chain fatty acids, which are essential components of the cell walls of mycobacteria and related bacteria such as Nocardia and Rhodococcus. The structures of mycolic acids are composed of a meromycolic chain and an alpha-branch. Functional groups and carbon chain lengths vary depending on the genus, species and strain levels of bacteria. Corynebacteria also synthesize mycolic acids, called corynomycolic acids, which are shorter and less modified than mycobacterial mycolic acids. In mycobacteria, the biosynthetic pathway starts with de novo synthesis and elongation of fatty acids by FAS I and FAS II, respectively. FAS II products undergo further elongation, desaturation and modification to produce meromycolic acids, while carboxylation of very-long-chain acyl-CoA further elongated by FAS I yields carboxyacyl-CoA (alpha-branch). Mycolic beta-ketoester formed by condensation of the activated meromycolic chain and the carboxylated acyl chain, upon reduction, leads to the mature mycolate, TMM (trehalose monomycolate). Mycolyltransferase (Ag85) then catalyzes the transfer of a mycolate from TMM to the cell wall arabinogalactan and to other TMMs to form mAGP and TDM (trehalose dimycolate), respectively.

## Reactions
- Acetyl-CoA => Malonyl-CoA. ATP + Acetyl-CoA + HCO3- <=> ADP + Orthophosphate + Malonyl-CoA (R00742, EC 6.4.1.2). Catalysed by acetyl-CoA/propionyl-CoA/long-chain acyl-CoA carboxylase, biotin carboxylase, biotin carboxyl carrier protein: BTA34_00805.
- Malonyl-CoA + Acyl-carrier protein => Malonyl-[acyl-carrier protein]. Malonyl-CoA + Acyl-carrier protein <=> CoA + Malonyl-[acyl-carrier protein] (R01626, EC 2.3.1.39). Catalysed by [acyl-carrier-protein] S-malonyltransferase: BTA34_05445, BTA34_15790.
- Very-long-chain acyl-CoA => Very-long-chain alpha-carboxyacyl-CoA. ATP + Very-long-chain acyl-CoA + HCO3- <=> ADP + Orthophosphate + Very-long-chain alpha-carboxyacyl-CoA (R13256, EC 6.4.1.-). Catalysed by acetyl-CoA/propionyl-CoA/long-chain acyl-CoA carboxylase, biotin carboxylase, biotin carboxyl carrier protein: BTA34_00805.
- Apo-[acyl-carrier protein] => Acyl-carrier protein. CoA + Apo-[acyl-carrier protein] <=> Adenosine 3',5'-bisphosphate + Acyl-carrier protein (R01625, EC 2.7.8.7). Catalysed by holo-[acyl-carrier protein] synthase: acpS (BTA34_11180), BTA34_15845.

## Other genes on the map
- BTA34_05455: acyl carrier protein [K02078]
- BTA34_15830: acyl carrier protein [K02078]
